Pantothenate/CoA biosynthesis in Thermocrinis albus DSM 14484

Genome GCF_000025605.1 (Aquificota); 6 of 13 orthologous groups present.

- PanB, Ketopantoate hydroxymethyltransferase (COG0413; EC 2.1.2.11): THAL_RS00540 (WP_012991154.1, 264 aa)
- PanD, Aspartate 1-decarboxylase (COG0853; EC 4.1.1.11): THAL_RS03460 (WP_012991727.1, 138 aa)
- PanC, Pantothenate synthetase (pantoate--beta-alanine ligase, AMP-forming) (COG0414; EC 6.3.2.1): THAL_RS06440 (WP_012992303.1, 287 aa)
- CoaBC, Phosphopantothenoylcysteine synthetase (COG0452; EC 4.1.1.36;EC 6.3.2.5): THAL_RS07460 (WP_012992504.1, 387 aa)
- CoaD, Phosphopantetheine adenylyltransferase (COG0669; EC 2.7.7.3): THAL_RS03405 (WP_012991717.1, 159 aa)
- CoaE, Dephospho-CoA kinase (COG0237; EC 2.7.1.24): THAL_RS00160 (WP_012991078.1, 203 aa)
Not found in this genome: PanE (COG1893), GadA (COG0076), aPPS (COG1701), CoaA (COG1072), PanK (COG5146), PoK (COG1829), CAB4 (COG1019)
